(S)-allantoin degradation in Obba rivulosa

Class: Nitrogen metabolism. Proteins placed by automatic annotation (unreviewed entries).

Sub-pathway: allantoate from (S)-allantoin
Step 1 of 1: allantoinase (EC 3.5.2.5). Genes: OBBRIDRAFT_789067 (A0A8E2DRX9)
  (S)-allantoin + H2O = allantoate + H(+) [RHEA:17029]
